EMBL GEMs Trabulsiella odontotermitis TbO2 3: Membrane Lipid Metabolism
Organism: Trabulsiella odontotermitis TbO2 3
63 reactions and 30 genes.
The model file names no subsystems; reactions are grouped by the subsystem or pathway that their identifiers have in BiGG, VMH, KEGG or MetaCyc, so a group may be only a fragment of its pathway.

- Butanoyl-CoA + FAD <-> Crotonoyl-CoA + FADH2 in the cytosol. Acyl-CoA dehydrogenase (butanoyl-CoA) (EC 1.3.99.3), encoded by WP_054179657.1 or WP_054180553.1.
- (S)-3-Hydroxybutanoyl-CoA <-> Crotonoyl-CoA + H2O in the cytosol. 3-hydroxyacyl-CoA dehydratase (3-hydroxybutanoyl-CoA) (EC 4.2.1.55), encoded by WP_054179333.1 or WP_054181033.1.
- FAD + Hexanoyl-CoA (n-C6:0CoA) <-> FADH2 + Trans-Hex-2-enoyl-CoA in the cytosol. Acyl-CoA dehydrogenase (hexanoyl-CoA) (EC 1.3.99.3), encoded by WP_054179657.1 or WP_054180553.1.
- (S)-3-Hydroxyhexanoyl-CoA <-> H2O + Trans-Hex-2-enoyl-CoA in the cytosol. 3-hydroxyacyl-CoA dehydratase (3-hydroxyhexanoyl-CoA) (EC 4.2.1.74), encoded by WP_054179333.1 or WP_054181033.1.
- FAD + Octanoyl-CoA (n-C8:0CoA) <-> FADH2 + Trans-Oct-2-enoyl-CoA in the cytosol. Acyl-CoA dehydrogenase (octanoyl-CoA) (EC 1.3.99.3), encoded by WP_054179657.1 or WP_054180553.1.
- (S)-3-Hydroxyoctanoyl-CoA <-> H2O + Trans-Oct-2-enoyl-CoA in the cytosol. 3-hydroxyacyl-CoA dehydratase (3-hydroxyoctanoyl-CoA) (EC 4.2.1.74), encoded by WP_054179333.1 or WP_054181033.1.
- Dodecanoyl-CoA (n-C12:0CoA) + FAD -> Trans-Dodec-2-enoyl-CoA + FADH2 in the cytosol. Acyl-CoA dehydrogenase (dodecanoyl-CoA) (EC 1.3.99.3), encoded by WP_054179657.1 or WP_054180553.1.
- (S)-3-Hydroxydodecanoyl-CoA <-> Trans-Dodec-2-enoyl-CoA + H2O in the cytosol. 3-hydroxyacyl-CoA dehydratase (3-hydroxydodecanoyl-CoA) (EC 4.2.1.74), encoded by WP_054179333.1 or WP_054181033.1.
- FAD + Tetradecanoyl-CoA (n-C14:0CoA) <-> FADH2 + Trans-Tetradec-2-enoyl-CoA in the cytosol. Acyl-CoA dehydrogenase (tetradecanoyl-CoA) (EC 1.3.99.3), encoded by WP_054179657.1 or WP_054180553.1.
- Tetradecenoyl-CoA (n-C14:1CoA) <-> Trans-Tetradec-2-enoyl-CoA in the cytosol. 3-cis-2-trans-enoyl-CoA isomerase (EC 5.3.3.8), encoded by WP_054180679.1 or WP_054181033.1.
- (S)-3-Hydroxytetradecanoyl-CoA <-> H2O + Trans-Tetradec-2-enoyl-CoA in the cytosol. 3-hydroxyacyl-CoA dehydratase (3-hydroxytetradecanoyl-CoA) (EC 4.2.1.74), encoded by WP_054179333.1 or WP_054181033.1.
- FAD + Stearoyl-CoA (n-C18:0CoA) <-> FADH2 + Trans-Octadec-2-enoyl-CoA in the cytosol. Acyl-CoA dehydrogenase (octadecanoyl-CoA), encoded by WP_054179657.1 or WP_054180553.1.
- Octadecenoyl-CoA (n-C18:1CoA) <-> Trans-Octadec-2-enoyl-CoA in the cytosol. 3-cis-2-trans-enoyl-CoA isomerase (EC 5.3.3.8), encoded by WP_054180679.1 or WP_054181033.1.
- (S)-3-Hydroxyoctadecanoyl-CoA <-> H2O + Trans-Octadec-2-enoyl-CoA in the cytosol. 3-hydroxyacyl-CoA dehydratase (3-hydroxyoctadecanoyl-CoA) (EC 4.2.1.134), encoded by WP_054179333.1 or WP_054181033.1.
- Hexadecenoyl-CoA (n-C16:1CoA) <-> Trans-Hexadec-2-enoyl-CoA in the cytosol. 3-cis-2-trans-enoyl-CoA isomerase (EC 5.3.3.8), encoded by WP_054180679.1 or WP_054181033.1.
- FAD + Palmitoyl-CoA (n-C16:0CoA) <-> FADH2 + Trans-Hexadec-2-enoyl-CoA in the cytosol. Acyl-CoA dehydrogenase (hexadecanoyl-CoA) (EC 1.3.99.3), encoded by WP_054179657.1 or WP_054180553.1.
- (S)-3-Hydroxyhexadecanoyl-CoA <-> H2O + Trans-Hexadec-2-enoyl-CoA in the cytosol. 3-hydroxyacyl-CoA dehydratase (3-hydroxyhexadecanoyl-CoA) (EC 4.2.1.74), encoded by WP_054179333.1 or WP_054181033.1.
- 2 Acetyl-CoA <-> Acetoacetyl-CoA + CoA in the cytosol. Acetyl-CoA C-acetyltransferase (EC 2.3.1.9), encoded by WP_054177569.1 or WP_054179334.1 or WP_054181032.1.
- Acetoacetyl-CoA + H+ + NADH <-> (S)-3-Hydroxybutanoyl-CoA + NAD+ in the cytosol. 3-hydroxyacyl-CoA dehydrogenase (acetoacetyl-CoA) (EC 1.1.1.35), encoded by WP_054179333.1 or WP_054181033.1.
- (S)-3-Hydroxybutanoyl-CoA + NAD+ -> Acetoacetyl-CoA + H+ + NADH in the cytosol. 3-hydroxyacyl-CoA dehydrogenase (acetoacetyl-CoA) (EC 1.1.1.35), encoded by WP_054179333.1 or WP_054180679.1 or WP_054181033.1.
- Acetoacetyl-CoA + CoA -> 2 Acetyl-CoA in the cytosol. 3-ketoacyl-CoA thiolase (EC 2.3.1.9), encoded by WP_054179334.1 or WP_054181032.1.
- Acetyl-CoA + Butanoyl-CoA <-> 3-Oxohexanoyl-CoA + CoA in the cytosol. Acetyl-CoA C-acyltransferase (butanoyl-CoA) (r) (EC 2.3.1.9), encoded by WP_054179334.1 or WP_054181032.1.
- 3-Oxohexanoyl-CoA + H+ + NADH <-> (S)-3-Hydroxyhexanoyl-CoA + NAD+ in the cytosol. 3-hydroxyacyl-CoA dehydrogenase (3-oxohexanoyl-CoA) (EC 1.1.1.35), encoded by WP_054179333.1 or WP_054181033.1.
- (S)-3-Hydroxyhexanoyl-CoA + NAD+ -> 3-Oxohexanoyl-CoA + H+ + NADH in the cytosol. 3-hydroxyacyl-CoA dehydrogenase (3-oxohexanoyl-CoA) (EC 1.1.1.35), encoded by WP_054179333.1 or WP_054180679.1 or WP_054181033.1.
- Acetyl-CoA + Hexanoyl-CoA (n-C6:0CoA) <-> 3-Oxooctanoyl-CoA + CoA in the cytosol. Acetyl-CoA C-acyltransferase (hexanoyl-CoA) (r) (EC 2.3.1.9), encoded by WP_054179334.1 or WP_054181032.1.
- 3-Oxooctanoyl-CoA + H+ + NADH <-> (S)-3-Hydroxyoctanoyl-CoA + NAD+ in the cytosol. 3-hydroxyacyl-CoA dehydrogenase (3-oxooctanoyl-CoA) (EC 1.1.1.35), encoded by WP_054179333.1 or WP_054181033.1.
- (S)-3-Hydroxyoctanoyl-CoA + NAD+ -> 3-Oxooctanoyl-CoA + H+ + NADH in the cytosol. 3-hydroxyacyl-CoA dehydrogenase (3-oxooctanoyl-CoA) (EC 1.1.1.35), encoded by WP_054179333.1 or WP_054180679.1 or WP_054181033.1.
- Acetyl-CoA + Octanoyl-CoA (n-C8:0CoA) <-> 3-Oxodecanoyl-CoA + CoA in the cytosol. Acetyl-CoA C-acyltransferase (octanoyl-CoA) (r) (EC 2.3.1.9), encoded by WP_054179334.1 or WP_054181032.1.
- 3-Oxodecanoyl-CoA + H+ + NADH <-> (S)-3-Hydroxydecanoyl-CoA + NAD+ in the cytosol. 3-hydroxyacyl-CoA dehydrogenase (3-oxodecanoyl-CoA) (EC 1.1.1.35), encoded by WP_054179333.1 or WP_054181033.1.
- (S)-3-Hydroxydecanoyl-CoA <-> Trans-Dec-2-enoyl-CoA + H2O in the cytosol. 3-hydroxyacyl-CoA dehydratase (3-hydroxydecanoyl-CoA) (EC 4.2.1.74), encoded by WP_054179333.1 or WP_054181033.1.
- Decanoyl-CoA (n-C10:0CoA) + FAD <-> Trans-Dec-2-enoyl-CoA + FADH2 in the cytosol. Acyl-CoA dehydrogenase (decanoyl-CoA) (EC 1.3.99.3), encoded by WP_054179657.1 or WP_054180553.1.
- (S)-3-Hydroxydecanoyl-CoA + NAD+ -> 3-Oxodecanoyl-CoA + H+ + NADH in the cytosol. 3-hydroxyacyl-CoA dehydrogenase (3-oxodecanoyl-CoA) (EC 1.1.1.35), encoded by WP_054179333.1 or WP_054180679.1 or WP_054181033.1.
- Acetyl-CoA + Dodecanoyl-CoA (n-C12:0CoA) <-> 3-Oxotetradecanoyl-CoA + CoA in the cytosol. Acetyl-CoA C-acyltransferase (dodecanoyl-CoA) (r) (EC 2.3.1.9), encoded by WP_054179334.1 or WP_054181032.1.
- 3-Oxotetradecanoyl-CoA + H+ + NADH <-> (S)-3-Hydroxytetradecanoyl-CoA + NAD+ in the cytosol. 3-hydroxyacyl-CoA dehydrogenase (3-oxotetradecanoyl-CoA) (EC 1.1.1.35), encoded by WP_054179333.1 or WP_054181033.1.
- (S)-3-Hydroxytetradecanoyl-CoA + NAD+ -> 3-Oxotetradecanoyl-CoA + H+ + NADH in the cytosol. 3-hydroxyacyl-CoA dehydrogenase (3-oxotetradecanoyl-CoA) (EC 1.1.1.35), encoded by WP_054179333.1 or WP_054180679.1 or WP_054181033.1.
- Acetyl-CoA + Tetradecanoyl-CoA (n-C14:0CoA) <-> 3-Oxohexadecanoyl-CoA + CoA in the cytosol. Acetyl-CoA C-acyltransferase (tetradecanoyl-CoA) (r) (EC 2.3.1.9), encoded by WP_054179334.1 or WP_054181032.1.
- 3-Oxohexadecanoyl-CoA + H+ + NADH <-> (S)-3-Hydroxyhexadecanoyl-CoA + NAD+ in the cytosol. 3-hydroxyacyl-CoA dehydrogenase (3-oxohexadecanoyl-CoA) (EC 1.1.1.35), encoded by WP_054179333.1 or WP_054181033.1.
- (S)-3-Hydroxyhexadecanoyl-CoA + NAD+ -> 3-Oxohexadecanoyl-CoA + H+ + NADH in the cytosol. 3-hydroxyacyl-CoA dehydrogenase (3-oxohexadecanoyl-CoA) (EC 1.1.1.35), encoded by WP_054179333.1 or WP_054180679.1 or WP_054181033.1.
- 3-Oxooctadecanoyl-CoA + CoA <-> Acetyl-CoA + Palmitoyl-CoA (n-C16:0CoA) in the cytosol. Acetyl-CoA acyltransferase (hexadecanoyl-CoA), (r), encoded by WP_054179334.1 or WP_054181032.1.
- Acetyl-CoA + ATP + Bicarbonate -> ADP + H+ + Malonyl-CoA + Phosphate in the cytosol. Acetyl-CoA carboxylase (EC 6.4.1.2), encoded by WP_054178434.1 and WP_054179062.1 and WP_054179063.1 and WP_072011958.1.
- Acyl carrier protein + Malonyl-CoA <-> CoA + Malonyl-[acyl-carrier protein] in the cytosol. Malonyl-CoA-ACP transacylase (EC 2.3.1.86), encoded by WP_054178677.1 or (WP_000103754.1 and WP_054178677.1).
- Acetoacetyl-ACP + 14 H+ + 4 Malonyl-[acyl-carrier protein] + 10 NADPH -> 4 Acyl carrier protein + 4 CO2 + Dodecanoyl-ACP (n-C12:0ACP) + 5 H2O + 10 NADP+ in the cytosol. Fatty acid biosynthesis (n-C12:0), encoded by (WP_007373234.1 and WP_038154279.1 and WP_038154485.1 and WP_054178676.1) or (WP_007373234.1 and WP_038154279.1 and WP_038154485.1 and WP_054179320.1) or (WP_038154279.1 and WP_038154485.1 and WP_054178676.1 and WP_054179109.1) or (WP_038154279.1 and WP_038154485.1 and WP_054179109.1 and WP_054179320.1).
- Acyl carrier protein + Acetyl-CoA <-> Acetyl-ACP + CoA in the cytosol. Acetyl-CoA ACP transacylase (EC 2.3.1.86), encoded by WP_054178678.1 or WP_054178956.1 or (WP_000103754.1 and WP_054178678.1).
- Acetyl-ACP + H+ + Malonyl-[acyl-carrier protein] -> Acyl carrier protein + Acetoacetyl-ACP + CO2 in the cytosol. Beta-ketoacyl-ACP synthase (EC 2.3.1.86), encoded by WP_054178676.1 or WP_054178956.1 or WP_054179320.1.
- Acetoacetyl-ACP + 17 H+ + 5 Malonyl-[acyl-carrier protein] + 12 NADPH -> 5 Acyl carrier protein + 5 CO2 + 6 H2O + Myristoyl-ACP (n-C14:0ACP) + 12 NADP+ in the cytosol. Fatty acid biosynthesis (n-C14:0), encoded by (WP_007373234.1 and WP_038154279.1 and WP_038154485.1 and WP_054178676.1) or (WP_007373234.1 and WP_038154279.1 and WP_038154485.1 and WP_054179320.1) or (WP_038154279.1 and WP_038154485.1 and WP_054178676.1 and WP_054179109.1) or (WP_038154279.1 and WP_038154485.1 and WP_054179109.1 and WP_054179320.1).
- Glycerol 3-phosphate + 0.14 Cis-hexadec-9-enoyl-[acyl-carrier protein] (n-C16:1) + 0.04 Myristoyl-ACP (n-C14:0ACP) + Cis-octadec-11-enoyl-[acyl-carrier protein] (n-C18:1) + 0.72 Palmitoyl-ACP (n-C16:0ACP) + 0.1 Cis-tetradec-7-enoyl-[acyl-carrier protein] (n-C14:1) -> 2 Acyl carrier protein + 0.02 Phosphatidate (E.coli) in the cytosol. Phosphatidic acid synthase (Ecoli), encoded by WP_054178856.1 and WP_054179775.1.
- CTP + H+ + 0.02 Phosphatidate (E.coli) <-> Diphosphate + 0.02 CDPdiacylglycerol (E coli) in the cytosol. CDP-Diacylglycerol synthetase (Ecoli), encoded by WP_054178427.1.
- Glycerol 3-phosphate + 0.02 CDPdiacylglycerol (E coli) <-> CMP + H+ + 0.02 Phosphatidylglycerophosphate (Ecoli) in the cytosol. Phosphatidylglycerol synthase (Ecoli), encoded by WP_038153316.1.
- H2O + 0.02 Phosphatidylglycerophosphate (Ecoli) -> Phosphate + 0.02 Phosphatidylglycerol (Ecoli) in the cytosol. Phosphatidylglycerol phosphate phosphatase (Ecoli) (EC 3.1.3.27), encoded by WP_054178483.1 or WP_072171044.1.
- L-Serine + 0.02 CDPdiacylglycerol (E coli) <-> CMP + H+ + 0.02 Phosphatidylserine (Ecoli) in the cytosol. Phosphatidylserine syntase (Ecoli), encoded by WP_054179369.1.
- H+ + 0.02 Phosphatidylserine (Ecoli) -> CO2 + 0.02 Phosphatidylethanolamine (ecoli) in the cytosol. Phosphatidylserine decarboxylase (Ecoli) (EC 4.1.1.65), encoded by WP_054179677.1.
- Acetoacetyl-ACP + 16 H+ + 5 Malonyl-[acyl-carrier protein] + 11 NADPH -> 5 Acyl carrier protein + 5 CO2 + 6 H2O + 11 NADP+ + Cis-tetradec-7-enoyl-[acyl-carrier protein] (n-C14:1) in the cytosol. Fatty acid biosynthesis (n-C14:1), encoded by WP_007373234.1 and WP_038154279.1 and WP_038154485.1 and WP_054179109.1 and WP_054179320.1.
- Acetoacetyl-ACP + 20 H+ + 6 Malonyl-[acyl-carrier protein] + 14 NADPH -> 6 Acyl carrier protein + 6 CO2 + 7 H2O + 14 NADP+ + Palmitoyl-ACP (n-C16:0ACP) in the cytosol. Fatty acid biosynthesis (n-C16:0), encoded by (WP_007373234.1 and WP_038154279.1 and WP_038154485.1 and WP_054178676.1) or (WP_007373234.1 and WP_038154279.1 and WP_038154485.1 and WP_054179320.1) or (WP_038154279.1 and WP_038154485.1 and WP_054178676.1 and WP_054179109.1) or (WP_038154279.1 and WP_038154485.1 and WP_054179109.1 and WP_054179320.1).
- Acetoacetyl-ACP + 19 H+ + 6 Malonyl-[acyl-carrier protein] + 13 NADPH -> 6 Acyl carrier protein + 6 CO2 + 7 H2O + Cis-hexadec-9-enoyl-[acyl-carrier protein] (n-C16:1) + 13 NADP+ in the cytosol. Fatty acid biosynthesis (n-C16:1), encoded by WP_007373234.1 and WP_038154279.1 and WP_038154485.1 and WP_054179109.1 and WP_054179320.1.
- Acetoacetyl-ACP + 22 H+ + 7 Malonyl-[acyl-carrier protein] + 15 NADPH -> 7 Acyl carrier protein + 7 CO2 + 8 H2O + 15 NADP+ + Cis-octadec-11-enoyl-[acyl-carrier protein] (n-C18:1) in the cytosol. Fatty acid biosynthesis (n-C18:1), encoded by WP_007373234.1 and WP_038154279.1 and WP_038154485.1 and WP_054178676.1 and WP_054179109.1 and WP_054179320.1.
- Dodecanoyl-ACP (n-C12:0ACP) + 2 H+ + Malonyl-[acyl-carrier protein] + NADPH -> (R)-3-Hydroxytetradecanoyl-[acyl-carrier protein] + Acyl carrier protein + CO2 + NADP+ in the cytosol. 3-hydroxy-myristoyl-ACP synthesis, encoded by (WP_038154485.1 and WP_054178676.1) or (WP_038154485.1 and WP_054179320.1).
- Acetyl-CoA + H+ + Malonyl-[acyl-carrier protein] -> Acetoacetyl-ACP + CO2 + CoA in the cytosol. Beta-ketoacyl-ACP synthase (2) (EC 2.3.1.180), encoded by WP_054178678.1 or WP_054178956.1.
- H+ + Malonyl-[acyl-carrier protein] -> Acetyl-ACP + CO2 in the cytosol. Malonyl-ACP decarboxylase (EC 4.1.1.87), encoded by WP_054178956.1 or WP_054179320.1.
- 3-Oxododecanoyl-CoA + CoA -> Acetyl-CoA + Decanoyl-CoA (n-C10:0CoA) in the cytosol. Acetyl-CoA C-acyltransferase (decanoyl-CoA) (r) (EC 2.3.1.9), encoded by WP_054179334.1 or WP_054181032.1.
- 3-Oxododecanoyl-CoA + H+ + NADH <-> (S)-3-Hydroxydodecanoyl-CoA + NAD+ in the cytosol. 3-hydroxyacyl-CoA dehydrogenase (3-oxododecanoyl-CoA) (EC 1.1.1.35), encoded by WP_054179333.1 or WP_054181033.1.
- (S)-3-Hydroxydodecanoyl-CoA + NAD+ -> 3-Oxododecanoyl-CoA + H+ + NADH in the cytosol. 3-hydroxyacyl-CoA dehydrogenase (3-oxododecanoyl-CoA) (EC 1.1.1.35), encoded by WP_054179333.1 or WP_054180679.1 or WP_054181033.1.
- 3-Oxooctadecanoyl-CoA + H+ + NADH <-> (S)-3-Hydroxyoctadecanoyl-CoA + NAD+ in the cytosol. 3-hydroxyacyl-CoA dehydrogenase (3-oxooctadecanoyl-CoA), peroxisomal (EC 1.1.1.35), encoded by WP_054179333.1 or WP_054181033.1.
- (S)-3-Hydroxyoctadecanoyl-CoA + NAD+ -> 3-Oxooctadecanoyl-CoA + H+ + NADH in the cytosol. 3-hydroxyacyl-CoA dehydrogenase (3-oxooctadecanoyl-CoA) (EC 1.1.1.35), encoded by WP_054179333.1 or WP_054180679.1 or WP_054181033.1.

Genes: WP_054177569.1, WP_054179334.1, WP_054181032.1, WP_054178434.1, WP_054179062.1, WP_054179063.1, WP_072011958.1, WP_054179657.1, WP_054180553.1, WP_054178678.1, WP_054178956.1, WP_000103754.1, WP_007373234.1, WP_038154279.1, WP_038154485.1, WP_054178676.1, WP_054179320.1, WP_054179109.1, WP_054180679.1, WP_054181033.1, WP_054178427.1, WP_054179333.1, WP_054178677.1, WP_054178856.1, WP_054179775.1, WP_054178483.1, WP_072171044.1, WP_038153316.1, WP_054179677.1, WP_054179369.1